One subsystem of Path2Models BMID000000142702, a genome-scale metabolic model of Candidatus Mycoplasma haemominutum 'Birmingham 1': 2 reactions and 2 genes.
The model assigns no subsystems; reactions are grouped by the KEGG pathway of their KEGG reaction, so a group may be only a fragment of its pathway. Arrows are two-way because the pipeline did not curate directions.

1. ATP:L-methionine S-adenosyltransferase, EC 2.5.1.6
   H2O + ATP + L-methionine zwitterion <=> diphosphate(3-) + S-adenosyl-L-methionine + phosphate  (intracellular)
   Genes: MHM_00490

2. 3-Mercaptolactate:NAD+ oxidoreductase, EC 1.1.1.27
   H(+) + NADH(2-) + 3-mercaptopyruvate <=> NAD(+) + 3-Mercaptolactate  (intracellular)
   Genes: MHM_01150

Genes: MHM_00490, MHM_01150

Subsystem: Cysteine and methionine metabolism